Transport in Lactobacillus mulieris
Subsystem of 2508708.3 (emmamglass/ProbioticsAndWomensHealth), a genome-scale metabolic model of Lactobacillus mulieris. It holds 45 reactions.
The model file names no subsystems; reactions are grouped by the subsystem or pathway that their identifiers have in BiGG, VMH, KEGG or MetaCyc, so a group may be only a fragment of its pathway.

reaction | equation | compartment | EC | gene rule | PMID
rxn05616_c: magnesium transport in/out via permease (no H+) | Mg [extracellular] <=> Mg [cytosol] | several | 1.A.35.-.- | - | -
rxn08241_c: cobalt (Co+2) transport via diffusion (extracellular to periplasm) | Co2+ [extracellular] <=> Co2+ [cytosol] | several | - | - | -
rxn31585_c: Light_rxn_2 | 3 Phosphate [extracellular] + 14 H+ [extracellular] + 3 ADP [cytosol] <=> 3 H2O [cytosol] + 3 ATP [cytosol] + 11 H+ [cytosol] | several | - | - | -
rxn09300_c: Thiamine transport via diffusion (extracellular to periplasm) | Thiamin [extracellular] <=> Thiamin [cytosol] | several | - | - | -
rxn29082_c: TRANS-RXN-227.cm | Citrulline [extracellular] <=> Citrulline [cytosol] | several | - | - | -
rxn08324_c: deoxyguanosine transport via diffusion (extracellular to periplasm) | Deoxyguanosine [extracellular] <=> Deoxyguanosine [cytosol] | several | - | - | -
rxn47074_c: Cotransport of L-cysteine and H+ | 2 L-Cysteine [extracellular] + 2 H+ [extracellular] <=> 2 H+ [cytosol] + 2 L-Cysteine [cytosol] | several | - | - | -
rxn46214_c: Cotransport of L-leucine and H+ | 2 L-Leucine [extracellular] + 2 H+ [extracellular] <=> 2 L-Leucine [cytosol] + 2 H+ [cytosol] | several | - | - | -
rxn05245_c: Trans-Rxnbwi-115362.Ce.Maizeexp.Val_Val | L-Valine [extracellular] <=> L-Valine [cytosol] | several | - | - | -
rxn09187_c: L-proline transport via ABC system (periplasm) | L-Proline [extracellular] + H2O [extracellular] + ATP [cytosol] => ADP [cytosol] + Phosphate [cytosol] + H+ [cytosol] + L-Proline [cytosol] | several | 3.6.3.22 | - | -
rxn08879_c: Mannose-6-phosphate transport via phosphate antiport (periplasm) | D-mannose-6-phosphate [extracellular] + 2 Phosphate [extracellular] <=> 2 Phosphate [cytosol] + D-mannose-6-phosphate [cytosol] | several | - | - | -
rxn05676_c: MAN6P transport in/out via proton symport | D-mannose-6-phosphate [extracellular] + H+ [extracellular] <=> H+ [cytosol] + D-mannose-6-phosphate [cytosol] | several | - | - | -
rxn29122_c: TRANS-RXN0-240.cp | BIOT [extracellular] <=> BIOT [cytosol] | several | - | - | -
rxn08233_c: Chloride/Proton Antiport | 2 Cl- [extracellular] + H+ [extracellular] <=> H+ [cytosol] + 2 Cl- [cytosol] | several | - | - | -
rxn44825_c: Cotransport of L-histidine and H+ | 2 L-Histidine [extracellular] + 2 H+ [extracellular] <=> 2 L-Histidine [cytosol] + 2 H+ [cytosol] | several | - | - | -
rxn12811_c: sulfate transport via sodium symport | Sulfate [extracellular] + 2 Na+ [extracellular] <=> Sulfate [cytosol] + 2 Na+ [cytosol] | several | - | - | -
rxn05651_c: sulfate transport in via proton symport | Sulfate [extracellular] + H+ [extracellular] <=> Sulfate [cytosol] + H+ [cytosol] | several | 2.A.53.-.- | - | -
COG3601_c: Pyridoxine active transporter | Pyridoxol [extracellular] + H2O [cytosol] + ATP [cytosol] => ADP [cytosol] + Phosphate [cytosol] + H+ [cytosol] + Pyridoxol [cytosol] | several | - | - | -
rxn08186_c: calcium (Ca+2) transport via diffusion (extracellular to periplasm) | Ca2+ [extracellular] <=> Ca2+ [cytosol] | several | - | - | -
rxn09228_c: ribose transport via diffusion (extracellular to periplasm) | D-Ribose [extracellular] <=> D-Ribose [cytosol] | several | - | - | -
rxn34228_c: hco3 transport | H2CO3 [extracellular] + H+ [extracellular] <=> H+ [cytosol] + H2CO3 [cytosol] | several | - | - | -
rxn31584_c: Light_rxn_1 | 2 NADPH [cytosol] + O2 [cytosol] + 14 H+ [cytosol] => 2 H2O [extracellular] + 2 NADP [cytosol] + 12 H+ [extracellular] | several | - | - | -
rxn09165_c: Pantothenate sodium symporter (periplasm) | PAN [extracellular] + Na+ [extracellular] <=> PAN [cytosol] + Na+ [cytosol] | several | - | - | -
rxn47859_c: Cotransport of L-alanine and H+ | 2 L-Alanine [extracellular] + 2 H+ [extracellular] <=> 2 L-Alanine [cytosol] + 2 H+ [cytosol] | several | - | - | -
rxn05222_c: tryptophan uptake | L-Tryptophan [extracellular] <=> L-Tryptophan [cytosol] | several | - | - | -
rxn29888_c: Folate Transport (Plasma Membrane) | Folate [extracellular] <=> Folate [cytosol] | several | - | - | -
rxn08069_c: adenosine transport via diffusion (extracellular to periplasm) | Adenosine [extracellular] <=> Adenosine [cytosol] | several | - | - | -
rxn10867_c: Nicotinamide Transport | Nicotinamide [extracellular] <=> Nicotinamide [cytosol] | several | - | - | -
rxn05202_c: Xanthine ion-coupled transport | XAN [extracellular] + H+ [extracellular] <=> H+ [cytosol] + XAN [cytosol] | several | 2.A.40.-.- | - | -
rxn40745_c: Cotransport of L-phenylalanine and H+ | 2 L-Phenylalanine [extracellular] + 2 H+ [extracellular] <=> 2 L-Phenylalanine [cytosol] + 2 H+ [cytosol] | several | - | - | -
rxn09307_c: L-threonine transport via diffusion (extracellular to periplasm) | L-Threonine [extracellular] <=> L-Threonine [cytosol] | several | - | - | -
rxn05224_c: Riboflavin permease | Riboflavin [extracellular] <=> Riboflavin [cytosol] | several | - | - | -
rxn08947_c: manganese transport in via permease (no H+) | Mn2+ [extracellular] <=> Mn2+ [cytosol] | several | - | - | -
rxn09339_c: L-tyrosine transport via diffusion (extracellular to periplasm) | L-Tyrosine [extracellular] <=> L-Tyrosine [cytosol] | several | - | - | -
rxn08317_c: deoxycytidine transport via diffusion (extracellular to periplasm) | Deoxycytidine [extracellular] <=> Deoxycytidine [cytosol] | several | - | - | -
rxn08293_c: deoxyadenosine transport via diffusion (extracellular to periplasm) | Deoxyadenosine [extracellular] <=> Deoxyadenosine [cytosol] | several | - | - | -
rxn47471_c: Cotransport of L-methionine and H+ | 2 L-Methionine [extracellular] + 2 H+ [extracellular] <=> 2 L-Methionine [cytosol] + 2 H+ [cytosol] | several | - | - | -
rxn27379_c: sodium independent glutamine/arginine exchange | L-Arginine [extracellular] + L-Glutamine [extracellular] <=> L-Arginine [cytosol] + L-Glutamine [cytosol] | several | - | - | -
rxn05226_c: D-Glucose Transport Via Pep:Pyr Pts | D-Glucose [extracellular] + Phosphoenolpyruvate [cytosol] => Pyruvate [cytosol] + D-glucose-6-phosphate [cytosol] | several | - | - | -
rxn05179_c: Nonpolar-Amino-Acid-Transporting Atpase | L-Isoleucine [extracellular] + H2O [extracellular] + ATP [cytosol] => ADP [cytosol] + Phosphate [cytosol] + H+ [cytosol] + L-Isoleucine [cytosol] | several | 3.6.3.22 | - | -
rxn05220_c: Trans-Rxnbwi-115362.Ce.Maizeexp.Asn_Asn | L-Asparagine [extracellular] <=> L-Asparagine [cytosol] | several | - | - | -
rxn05151_c: Atp Phosphohydrolase (Polar-Amino-Acid-Importing) | L-Lysine [extracellular] + H2O [extracellular] + ATP [cytosol] => ADP [cytosol] + Phosphate [cytosol] + L-Lysine [cytosol] + H+ [cytosol] | several | 3.6.3.21 | - | -
rxn42058_c: Cotransport of L-glycine and H+ | 2 Glycine [extracellular] + 2 H+ [extracellular] <=> 2 Glycine [cytosol] + 2 H+ [cytosol] | several | - | - | -
rxn42988_c: Cotransport of L-serine and H+ | 2 L-Serine [extracellular] + 2 H+ [extracellular] <=> 2 L-Serine [cytosol] + 2 H+ [cytosol] | several | - | - | -
rxn09865_c: aspartate-glutamate peroxisomal shuttle | L-Glutamate [extracellular] + L-Aspartate [extracellular] <=> L-Glutamate [cytosol] + L-Aspartate [cytosol] | several | - | - | -